Pathway: Vitamin B6 metabolism - Pseudomonas eucalypticola
KEGG pathway pez00750
Organism: Pseudomonas eucalypticola (Prokaryotes > Bacteria > other Gammaproteobacteria > Pseudomonas)
The steps and any description are KEGG's general ones. This genome's genes are matched to them by orthology.
Class: Metabolism > Metabolism of cofactors and vitamins

Pyridoxal phosphate biosynthesis, erythrose-4P => pyridoxal-P (module M00124, complete in this genome)
1. D-Erythrose 4-phosphate <=> 4-Phospho-D-erythronate. D-Erythrose 4-phosphate + NAD+ + H2O <=> 4-Phospho-D-erythronate + NADH + H+ (R01825, EC 1.2.1.72). Catalysed by D-erythrose 4-phosphate dehydrogenase: epd (HWQ56_26860).
2. 4-Phospho-D-erythronate <=> 2-Oxo-3-hydroxy-4-phosphobutanoate. 4-Phospho-D-erythronate + NAD+ <=> 2-Oxo-3-hydroxy-4-phosphobutanoate + NADH + H+ (R04210, EC 1.1.1.290). Catalysed by erythronate-4-phosphate dehydrogenase: pdxB (HWQ56_08465).
3. 2-Oxo-3-hydroxy-4-phosphobutanoate <=> O-Phospho-4-hydroxy-L-threonine. O-Phospho-4-hydroxy-L-threonine + 2-Oxoglutarate <=> 2-Oxo-3-hydroxy-4-phosphobutanoate + L-Glutamate (R05085, EC 2.6.1.52). Catalysed by phosphoserine aminotransferase: serC (HWQ56_21420).
4. O-Phospho-4-hydroxy-L-threonine => 2-Amino-3-oxo-4-phosphonooxybutyrate. O-Phospho-4-hydroxy-L-threonine + NAD+ <=> 2-Amino-3-oxo-4-phosphonooxybutyrate + NADH + H+ (R05681, EC 1.1.1.262). Catalysed by 4-hydroxythreonine-4-phosphate dehydrogenase: pdxA (HWQ56_26185).
5. 2-Amino-3-oxo-4-phosphonooxybutyrate => 3-Amino-2-oxopropyl phosphate. 2-Amino-3-oxo-4-phosphonooxybutyrate <=> 3-Amino-2-oxopropyl phosphate + CO2 (R07406, EC 1.1.1.262). Catalysed by 4-hydroxythreonine-4-phosphate dehydrogenase: pdxA.
6. 3-Amino-2-oxopropyl phosphate => Pyridoxine phosphate. 3-Amino-2-oxopropyl phosphate + 1-Deoxy-D-xylulose 5-phosphate <=> Pyridoxine phosphate + Orthophosphate + 2 H2O (R05838, EC 2.6.99.2). Catalysed by pyridoxine 5-phosphate synthase: pdxJ (HWQ56_23250).
7. Pyridoxine phosphate => Pyridoxal phosphate. Pyridoxine phosphate + Oxygen <=> Hydrogen peroxide + Pyridoxal phosphate (R00278, EC 1.4.3.5). Catalysed by pyridoxamine 5'-phosphate oxidase: pdxH (HWQ56_06305).

Further reactions
  O-Phospho-4-hydroxy-L-threonine => 4-Hydroxy-L-threonine. O-Phospho-4-hydroxy-L-threonine + H2O <=> 4-Hydroxy-L-threonine + Orthophosphate (R05086, EC 4.2.3.1). Catalysed by threonine synthase: HWQ56_05995.
  Pyridoxine <=> Pyridoxal. Pyridoxine + NADP+ <=> Pyridoxal + NADPH + H+ (R01708, EC 1.1.1.65). Catalysed by pyridoxine 4-dehydrogenase: HWQ56_15490.
  Pyridoxal => Pyridoxal phosphate. ATP + Pyridoxal <=> ADP + Pyridoxal phosphate (R00174, EC 2.7.1.35). Catalysed by pyridoxine kinase: pdxY (HWQ56_28555).
  Pyridoxine <=> Pyridoxal. Pyridoxine + Oxygen <=> Pyridoxal + Hydrogen peroxide (R01711, EC 1.4.3.5). Catalysed by pyridoxamine 5'-phosphate oxidase: pdxH.
  Pyridoxine => Pyridoxine phosphate. ATP + Pyridoxine <=> ADP + Pyridoxine phosphate (R01909, EC 2.7.1.35). Catalysed by pyridoxine kinase: pdxY.
  Pyridoxamine phosphate => Pyridoxal phosphate. Pyridoxamine phosphate + H2O + Oxygen <=> Pyridoxal phosphate + Ammonia + Hydrogen peroxide (R00277, EC 1.4.3.5). Catalysed by pyridoxamine 5'-phosphate oxidase: pdxH.
  Pyridoxamine <=> Pyridoxal. Pyridoxamine + H2O + Oxygen <=> Pyridoxal + Ammonia + Hydrogen peroxide (R01710, EC 1.4.3.5). Catalysed by pyridoxamine 5'-phosphate oxidase: pdxH.
  Pyridoxamine => Pyridoxamine phosphate. ATP + Pyridoxamine <=> ADP + Pyridoxamine phosphate (R02493, EC 2.7.1.35). Catalysed by pyridoxine kinase: pdxY.

Compounds on the reference map, across all species
Pyridoxal phosphate; L-Glutamine; D-Ribose 5-phosphate; D-Glyceraldehyde 3-phosphate; Succinate semialdehyde; Pyridoxal; Glycolaldehyde; D-Erythrose 4-phosphate; Pyridoxine; Pyridoxamine; Pyridoxine phosphate; Pyridoxamine phosphate; 4-Pyridoxate; 4-Pyridoxolactone; 2-(Acetamidomethylene)succinate; 3-Hydroxy-2-methylpyridine-5-carboxylate; 4-Phospho-D-erythronate; 2-(Hydroxymethyl)-4-oxobutanoate; 3-Hydroxy-2-methylpyridine-4,5-dicarboxylate; 2-(Hydroxymethyl)-3-(acetamidomethylene)succinate; 3-Hydroxy-4-hydroxymethyl-2-methylpyridine-5-carboxylate; 2-Methyl-3-hydroxy-5-formylpyridine-4-carboxylate; Isopyridoxal; 5-Pyridoxolactone; 2-Oxo-3-hydroxy-4-phosphobutanoate; O-Phospho-4-hydroxy-L-threonine; 4-Hydroxy-L-threonine; 2-Amino-3-oxo-4-phosphonooxybutyrate; 3-Amino-2-oxopropyl phosphate

Modules complete in this genome
  Pyridoxal phosphate biosynthesis, erythrose-4P => pyridoxal-P (M00124)

Related pathways
  Glycolysis / Gluconeogenesis; Pentose phosphate pathway; Glyoxylate and dicarboxylate metabolism; Butanoate metabolism; Thiamine metabolism
